A KEGG organism pathway
Organism: Chryseobacterium taihuense (Prokaryotes > Bacteria > Bacteroidota > Chryseobacterium)
Projected from a reference pathway through KEGG orthologs, so not all of it need apply to this organism.
Only part of this genome's gene assignments is listed here.

[Reactions]
- Glucosylceramide => N-Acylsphingosine. Glucosylceramide + H2O <=> D-Glucose + N-Acylsphingosine (R01498, EC 3.2.1.45). Catalysed by glucosylceramidase: xynC (NCTC12078_00584), NCTC12078_02090.
- Gangliotriaosylceramide-II3 sulfate => Lactosylceramide sulfate. Gangliotriaosylceramide-II3 sulfate + H2O <=> Lactosylceramide sulfate + N-Acetyl-D-galactosamine (R12963, EC 3.2.1.52). Catalysed by hexosaminidase: exo_I (NCTC12078_01086).
- Globoside => alpha-D-Galactosyl-(1->4)-beta-D-galactosyl-(1->4)-beta-D-glucosyl-(1<->1)-ceramide. alpha-D-Galactosyl-(1->4)-beta-D-galactosyl-(1->4)-beta-D-glucosyl-(1<->1)-ceramide + N-Acetyl-D-galactosamine <=> Globoside + H2O (R04184, EC 3.2.1.52). Catalysed by hexosaminidase: exo_I.
- N-Acetyl-D-galactosaminyl-(N-acetylneuraminyl)-D-galactosyl-D-glucosylceramide => GM3. N-Acetyl-D-galactosaminyl-(N-acetylneuraminyl)-D-galactosyl-D-glucosylceramide + H2O <=> GM3 + N-Acetyl-D-galactosamine (R04586, EC 3.2.1.52). Catalysed by hexosaminidase: exo_I.
- GA2 => Lactosylceramide. GA2 + H2O <=> Lactosylceramide + N-Acetyl-D-galactosamine (R03492, EC 3.2.1.52). Catalysed by hexosaminidase: exo_I.
- D-Glucosylsphingosine => Sphingosine. D-Glucosylsphingosine + H2O <=> D-Glucose + Sphingosine (R13178, EC 3.2.1.45). Catalysed by glucosylceramidase: xynC, NCTC12078_02090.

Name of this pathway: Sphingolipid metabolism - Chryseobacterium taihuense
KEGG pathway ctai00600
Class: Metabolism > Lipid metabolism
